Biosynthesis of various plant secondary metabolites - Serpentinimonas raichei
KEGG pathway cbaa00999
Organism: Serpentinimonas raichei (Prokaryotes > Bacteria > Betaproteobacteria > Serpentinimonas)
Genes are placed on KEGG's reference pathway by orthology. The organism may not use every step.
Class: Metabolism > Biosynthesis of other secondary metabolites

## Reactions
L-Methionine => S-Adenosyl-L-methionine. Orthophosphate + Diphosphate + S-Adenosyl-L-methionine <=> ATP + L-Methionine + H2O (R00177, EC 2.5.1.6). Catalysed by S-adenosylmethionine synthetase: SRAA_0260.
3-Dehydroshikimate => 3,5-Dehydroshikimate. 3-Dehydroshikimate + NADP+ <=> 3,5-Dehydroshikimate + NADPH + H+ (R12885, EC 1.1.1.25). Catalysed by shikimate dehydrogenase: SRAA_0946.
